A KEGG organism pathway
Organism: Agreia sp. COWG (Prokaryotes > Bacteria > Actinomycetota > Agreia)
Projected from a reference pathway through KEGG orthologs, so not all of it need apply to this organism.

Reactions:
1,2-Diacyl-sn-glycerol => Phosphatidate. ATP + 1,2-Diacyl-sn-glycerol <=> ADP + Phosphatidate (R02240, EC 2.7.1.107). Catalysed by diacylglycerol kinase (ATP): AGREI_0269, dagK (AGREI_0931).
sn-Glycerol 3-phosphate <=> Glycerone phosphate. sn-Glycerol 3-phosphate + NAD+ <=> Glycerone phosphate + NADH + H+ (R00842, EC 1.1.1.94). Catalysed by glycerol-3-phosphate dehydrogenase (NAD(P)+): gpsA (AGREI_0943).
1-Acyl-sn-glycerol 3-phosphate => Phosphatidate. Phosphatidate + CoA <=> 1-Acyl-sn-glycerol 3-phosphate + Acyl-CoA (R02241, EC 2.3.1.51). Catalysed by 1-acyl-sn-glycerol-3-phosphate acyltransferase: AGREI_1423, AGREI_2494, AGREI_2677.
sn-Glycerol 3-phosphate <=> Glycerone phosphate. sn-Glycerol 3-phosphate + NADP+ <=> Glycerone phosphate + NADPH + H+ (R00844, EC 1.1.1.94). Catalysed by glycerol-3-phosphate dehydrogenase (NAD(P)+): gpsA.
sn-Glycerol 3-phosphate <=> Glycerone phosphate. sn-Glycerol 3-phosphate + FAD <=> Glycerone phosphate + FADH2 (R00848, EC 1.1.5.3). Catalysed by glycerol-3-phosphate dehydrogenase: AGREI_1992, glpD (AGREI_2376).
sn-Glycerol 3-phosphate => CDP-glycerol. CTP + sn-Glycerol 3-phosphate <=> Diphosphate + CDP-glycerol (R00856, EC 2.7.7.39). Catalysed by glycerol-3-phosphate cytidylyltransferase: AGREI_0494.

Other genes on the map:
AGREI_3006: Phospholipase

Name of this pathway: Glycerophospholipid metabolism - Agreia sp. COWG
KEGG pathway agx00564
Class: Metabolism > Lipid metabolism
